Lipoprotein biosynthesis (diacylglyceryl transfer) in Amaricoccus solimangrovi

Class: Protein modification. Proteins placed by automatic annotation (unreviewed entries).

Member: phosphatidylglycerol--prolipoprotein diacylglyceryl transferase (EC 2.5.1.145). Genes: lgt (FJM51_08835, A0A501WPR8)
  L-cysteinyl-[prolipoprotein] + a 1,2-diacyl-sn-glycero-3-phospho-(1'-sn-glycerol) = an S-1,2-diacyl-sn-glyceryl-L-cysteinyl-[prolipoprotein] + sn-glycerol 1-phosphate + H(+) [RHEA:56712]
